Exchange and demand reactions in unclassified Roseburia (metagenomic species pangenome msp_0576)
Subsystem of Gut microbiome atlas model msp_0576, a genome-scale metabolic model of unclassified Roseburia (metagenomic species pangenome msp_0576). It holds 137 reactions.

Boundary reactions, boundary, both ways: Cl-; Cu2+; Mg; Ca2+; H2O; H2; Fe2+; fe3; L-Alanine; L-Arginine; L-Asparagine; L-Aspartate; L-Cysteine; L-Glutamate; L-Glutamine; L-Histidine; L-Isoleucine; L-Leucine; L-Lysine; L-Methionine; L-Phenylalanine; L-Threonine; L-Tryptophan; L-Tyrosine; L-Valine; Glycine; L-Proline; Mn2+; Co2+; Folate; H+; Zn2+; L-Serine.

Boundary reactions, boundary, closed by default: Sulfate; O2; H2S; Amylotriose; BIOT; Cytidine; Cytosine; D-Alanine; Deoxyguanosine; Deoxyinosine; Deoxyuridine; D-Serine; GLUM; Glycerol; GSH; Guanine; Homocysteine; L-Inositol; Ornithine; PPi; XAN; 5'-Deoxyadenosine; Calomide; Cbl; Citrate; Cys-Gly; Dulcose; Glycolaldehyde; Maltohexaose; Methanol; N-Acetyl-D-glucosamine; PM; Putrescine; Salicin; Sorbitol; Spermidine; Taurine; Thiamin; TRHL; Ursin; Adenine; Nicotinamide; D-Glutamate; N-Acetyl-D-mannosamine; Siroheme; Menaquinone 7; 2-Demethylmenaquinone 8; Menaquinone 8; Ubiquinone-8; ABEE; Neu5Ac; Nicotinamide ribonucleotide; 1,2-Diacyl-sn-glycerol dioctadecanoyl; L-Fucose; Arabinan; Amylose; Melitose; H2O2; Sulfite.

Boundary reactions, boundary, leaves the system: NH3; Biomass; Butyrate; D-Lactate; Ethanol; Formate; L-Lactate; Propionate; CO2; Acetate; Succinate; (S,S)-2,3-Butanediol; Acetaldehyde; Choline; Acetoacetate; Formaldehyde; Fumarate; indol; Isovaleric acid.

Boundary reactions, boundary, enters the system: Nitrite; Phosphate; D-Glucose; Adenosine; AMP; Deoxyadenosine; Deoxycytidine; D-Ribose; Heme; HYXN; Inosine; LACT; L-Arabinose; Maltose; Niacin; Pyridoxal; Riboflavin; Sucrose; Uracil; Uridine; PAN; D-Fructose; D-Mannose; beta D-Galactose; Starch; Melibiose.